AMP biosynthesis via de novo pathway in Trabulsiella guamensis ATCC 49490

Class: Purine metabolism. Proteins placed by automatic annotation (unreviewed entries).

Sub-pathway: AMP from IMP
Step 1 of 2: adenylosuccinate synthase (EC 6.3.4.4). Genes: purA (GTGU_02036, A0A085AAL6)
  IMP + L-aspartate + GTP = N(6)-(1,2-dicarboxyethyl)-AMP + GDP + phosphate + 2 H(+) [RHEA:15753]
Step 2 of 2: adenylosuccinate lyase (EC 4.3.2.2). Genes: purB (GTGU_00864, A0A085AGZ1)
  (2S)-2-[5-amino-1-(5-phospho-beta-D-ribosyl)imidazole-4-carboxamido]succinate = 5-amino-1-(5-phospho-beta-D-ribosyl)imidazole-4-carboxamide + fumarate [RHEA:23920]
  N(6)-(1,2-dicarboxyethyl)-AMP = fumarate + AMP [RHEA:16853]
